AGORA2 Bradyrhizobium japonicum WSM2793, a genome-scale metabolic model of Bradyrhizobium japonicum WSM2793: subsystems with one or two reactions

Polycyclic aromatic hydrocarbon degradation
- 1-Hydroxy-2-naphthoate + 2 proton + Nicotinamide adenine dinucleotide - reduced + O2 -> 1,2-Naphthalenediol + Carbon dioxide + Water + Nicotinamide adenine dinucleotide in the cytosol. Salicylate hydroxylase (EC 1.14.13.1), encoded by A3AS_RS0134775 or A3AS_RS0132665 or A3AS_RS0123875.
- proton + Nicotinamide adenine dinucleotide - reduced + O2 + Salicylic acid, o-Hydroxybenzoic acid -> Catechol + Carbon dioxide + Water + Nicotinamide adenine dinucleotide in the cytosol. salicylate,NADH:oxygen oxidoreductase (1-hydroxylating, decarboxylating) (EC 1.14.13.1), encoded by A3AS_RS0134775 or A3AS_RS0132665 or A3AS_RS0123875.

Carbon fixation pathways in prokaryotes
- 3-hydroxypropanoyl-CoA(4-) <-> Water + acryloyl-CoA(4-) in the cytosol. 3-Hydroxypropionyl-CoA hydro-lyase, encoded by A3AS_RS0105860 or A3AS_RS0119640 or A3AS_RS0105845 or A3AS_RS0123940 or A3AS_RS0138775 or A3AS_RS0137830 or A3AS_RS0113145 or A3AS_RS0118010 or A3AS_RS0141220 or A3AS_RS0137790 or A3AS_RS0119620 or A3AS_RS0113475 or A3AS_RS0115550 or A3AS_RS0104830 or A3AS_RS0137590 or A3AS_RS0119450 or A3AS_RS0117230 or A3AS_RS0137685 or A3AS_RS0104845 or A3AS_RS0104710 or A3AS_RS0100495 or A3AS_RS0100525 or A3AS_RS0130950 or A3AS_RS0100480 or A3AS_RS0131230 or A3AS_RS0140175 or A3AS_RS0129895 or A3AS_RS0130090 or A3AS_RS44470 or A3AS_RS0137860 or A3AS_RS0102485.

Aminobenzoate degradation
- 4-nitrophenyl phosphate(2-) + Water -> proton + hydrogenphosphate + 4-Hydroxynitrobenzene, p-Nitrophenol in the cytosol. 4-Nitrophenyl phosphate phosphohydrolase (EC 3.1.3.1, 3.1.3.2, 3.1.3.41), encoded by A3AS_RS0102025 or A3AS_RS0102015 or A3AS_RS0101410 or A3AS_RS0117855 or A3AS_RS0109260 or A3AS_RS0139275.
- Benzamide + Water -> benzoate + Ammonium in the cytosol. Acylamide aminohydrolase (EC 3.5.1.4), encoded by A3AS_RS0126425 or A3AS_RS0106450.

Transport, extracellular
- Benzamide [extracellular space] <-> Benzamide [periplasm]. Benzamide diffusion extracellular to periplasm, no gene assigned.
- proton + Nicotinamide adenine dinucleotide - reduced + 2 Nitric oxide -> Water + Nitrous oxide + Nicotinamide adenine dinucleotide in the cytosol. NADH:flavorubredoxin oxidoreductase (EC 1.7.1.14), encoded by A3AS_RS0101915 or A3AS_RS0101920.

Nucleotide sugar metabolism
- dTTP + D-Glucose 1-phosphate + proton -> dTDP-glucose(2-) + Diphosphate in the cytosol. Glucose-1-Phosphate Thymidylyltransferase (EC 2.7.7.24), encoded by A3AS_RS0102990 or A3AS_RS0118745 or A3AS_RS0131340 or A3AS_RS0134465 or A3AS_RS0110015.
- dTDP-glucose(2-) -> dTDP-4-dehydro-6-deoxy-alpha-D-glucose(2-) + Water in the cytosol. DTDPglucose 4, 6-Dehydratase (EC 4.2.1.46), encoded by A3AS_RS0118740 or A3AS_RS0102980 or A3AS_RS0110025.

tRNA Charging
- ATP + L-glutamate + tRNA (Glu) -> AMP + L-Glutamyl-tRNA(Glu) + Diphosphate in the cytosol. Glutamyl-tRNA synthetase (EC 6.1.1.17), encoded by A3AS_RS0124635.

Tetrahydrobiopterin metabolism
- GTP + Water -> 7,8-dihydroneopterin 3-triphosphate(4-) + Formate + proton in the cytosol. GTP Cyclohydrolase I (EC 3.5.4.16), encoded by 1038866.3.6368_1.peg or 1038866.3.8027_1.peg.
- 4a-hydroxytetrahydrobiopterin -> 6,7-dihydrobiopterin + Water in the cytosol. Tetrahydrobiopterin-4A-Carbinolamine Dehydratase, encoded by A3AS_RS0117910.

Miscellaneous
- Carbon dioxide + Water <-> proton + Bicarbonate in the cytosol. Carboxylic Acid Dissociation (EC 4.2.1.1), encoded by A3AS_RS0124510 or A3AS_RS0117740 or A3AS_RS0125550 or A3AS_RS0127865.

Biosynthesis of siderophore group nonribosomal peptides
- Water + Isochorismate -> 2,3-Dihydro-2,3-dihydroxybenzoate + Pyruvate in the cytosol. isochorismatase (EC 3.3.2.1), encoded by A3AS_RS0138205 or A3AS_RS0130495 or A3AS_RS0105020.

Oxidative phosphorylation
- Water + Diphosphate -> proton + 2 hydrogenphosphate in the cytosol. Inorganic Diphosphatase (EC 3.6.1.1), encoded by A3AS_RS0117985.

Carbon fixation in photosynthetic organisms
- Carbon dioxide + Water + D-Ribulose 1,5-bisphosphate <-> 2 3-Phospho-D-glycerate + 2 proton in the cytosol. D-Ribulose 1,5-bisphosphate carboxy-lyase (dimerizing) (EC 4.1.1.39), encoded by A3AS_RS0133005 or A3AS_RS0133000.

ROS detoxification
- 2 proton + 2 superoxide -> Hydrogen peroxide + O2 in the cytosol. Superoxide Dismutase (EC 1.15.1.1), encoded by (A3AS_RS0103390 or A3AS_RS0133295 or A3AS_RS0129105) or (A3AS_RS0129105 or A3AS_RS0133295).
- 2 Hydrogen peroxide -> 2 Water + O2 in the cytosol. Hydrogen-Peroxide:Hydrogen-Peroxide Oxidoreductase Ec:1.11.1.6, encoded by A3AS_RS0141985 or A3AS_RS0121815.

Others
- Ubiquinone-8 + Tricarballylate -> cis-Aconitate + Ubiquinol-8 in the cytosol. Tricarballylate oxidase, encoded by A3AS_RS0107740 and A3AS_RS0107735.
- Water + Peptide-L-methionine + Oxidized thioredoxin <-> Peptide-L-methionine (R)-S-oxide + Reduced thioredoxin in the cytosol. Peptide-methionine thioredoxin-disulfide S-oxidoreductase, encoded by A3AS_RS0109175 or A3AS_RS0114910.